A KEGG organism pathway
Organism: Drepanopeziza brunnea (Eukaryotes > Fungi > Ascomycetes > Leotiomycetes)
The steps and any description are KEGG's general ones. This genome's genes are matched to them by orthology.

[Reaction sequence 1]
Step 1: Acetyl-CoA + Oxaloacetate <=> Citrate. Citrate + CoA <=> Acetyl-CoA + H2O + Oxaloacetate (R00351, EC 2.3.3.1, 2.3.3.5). Catalysed by citrate synthase: MBM_07270, MBM_05564.
Step 2: Citrate <=> Isocitrate. Citrate <=> cis-Aconitate + H2O (R01325, EC 4.2.1.3). Catalysed by aconitate hydratase: MBM_07430. Then: Isocitrate <=> cis-Aconitate + H2O (R01900, EC 4.2.1.3). Catalysed by aconitate hydratase: MBM_07430. Alternatively: Citrate <=> Isocitrate (R01324, EC 4.2.1.3). Catalysed by aconitate hydratase: MBM_07430.
Step 3: Isocitrate => 2-Oxoglutarate. Isocitrate + NADP+ <=> Oxalosuccinate + NADPH + H+ (R01899, EC 1.1.1.42). Catalysed by isocitrate dehydrogenase: MBM_07906. Then: Oxalosuccinate <=> 2-Oxoglutarate + CO2 (R00268, EC 1.1.1.42). Catalysed by isocitrate dehydrogenase: MBM_07906. Alternatively: Isocitrate + NADP+ <=> 2-Oxoglutarate + CO2 + NADPH + H+ (R00267, EC 1.1.1.42). Catalysed by isocitrate dehydrogenase: MBM_07906. Alternatively: Isocitrate + NAD+ <=> 2-Oxoglutarate + CO2 + NADH + H+ (R00709, EC 1.1.1.41). Catalysed by isocitrate dehydrogenase (NAD+): MBM_04850, MBM_01696.
Step 4: 2-Oxoglutarate + Enzyme N6-(lipoyl)lysine => [Dihydrolipoyllysine-residue succinyltransferase] S-succinyldihydrolipoyllysine. 2-Oxoglutarate + Thiamin diphosphate <=> 3-Carboxy-1-hydroxypropyl-ThPP + CO2 (R00621, EC 1.2.4.2). Catalysed by 2-oxoglutarate dehydrogenase E1 component: MBM_04113. Then: 3-Carboxy-1-hydroxypropyl-ThPP + Enzyme N6-(lipoyl)lysine <=> [Dihydrolipoyllysine-residue succinyltransferase] S-succinyldihydrolipoyllysine + Thiamin diphosphate (R03316, EC 1.2.4.2). Catalysed by 2-oxoglutarate dehydrogenase E1 component: MBM_04113. Alternatively: 2-Oxoglutarate + Enzyme N6-(lipoyl)lysine <=> [Dihydrolipoyllysine-residue succinyltransferase] S-succinyldihydrolipoyllysine + CO2 (R01700, EC 1.2.4.2). Catalysed by 2-oxoglutarate dehydrogenase E1 component: MBM_04113.
Step 5: [Dihydrolipoyllysine-residue succinyltransferase] S-succinyldihydrolipoyllysine <=> Succinyl-CoA + Enzyme N6-(dihydrolipoyl)lysine. Succinyl-CoA + Enzyme N6-(dihydrolipoyl)lysine <=> CoA + [Dihydrolipoyllysine-residue succinyltransferase] S-succinyldihydrolipoyllysine (R02570, EC 2.3.1.61). Catalysed by 2-oxoglutarate dehydrogenase E2 component (dihydrolipoamide succinyltransferase): MBM_06323.
Step 6: Enzyme N6-(dihydrolipoyl)lysine <=> Enzyme N6-(lipoyl)lysine. Enzyme N6-(dihydrolipoyl)lysine + NAD+ <=> Enzyme N6-(lipoyl)lysine + NADH + H+ (R07618, EC 1.8.1.4). Catalysed by dihydrolipoyl dehydrogenase: MBM_06865.
Step 7: Succinyl-CoA <=> Succinate. GTP + Succinate + CoA <=> GDP + Orthophosphate + Succinyl-CoA (R00432, EC 6.2.1.4). Catalysed by succinyl-CoA synthetase alpha subunit: MBM_08595, MBM_00957; succinyl-CoA synthetase beta subunit: MBM_04342. Alternatively: ITP + Succinate + CoA <=> IDP + Orthophosphate + Succinyl-CoA (R00727, EC 6.2.1.4). Catalysed by succinyl-CoA synthetase alpha subunit: MBM_08595, MBM_00957; succinyl-CoA synthetase beta subunit: MBM_04342.
Step 8: Succinate <=> Fumarate. Quinone + Succinate <=> Hydroquinone + Fumarate (R02164, EC 1.3.5.1). Catalysed by succinate dehydrogenase (ubiquinone) flavoprotein subunit: MBM_01461; succinate dehydrogenase (ubiquinone) iron-sulfur subunit: MBM_04777; succinate dehydrogenase (ubiquinone) cytochrome b560 subunit: MBM_08479; succinate dehydrogenase (ubiquinone) membrane anchor subunit: MBM_03493.
Step 9: Fumarate <=> (S)-Malate. (S)-Malate <=> Fumarate + H2O (R01082, EC 4.2.1.2). Catalysed by fumarate hydratase, class II: MBM_07329.
Step 10: (S)-Malate <=> Oxaloacetate. (S)-Malate + NAD+ <=> Oxaloacetate + NADH + H+ (R00342, EC 1.1.1.37). Catalysed by malate dehydrogenase: MBM_01251, MBM_08185.

[Reaction sequence 2]
Step 1: Pyruvate + Thiamin diphosphate => 2-(alpha-Hydroxyethyl)thiamine diphosphate. Pyruvate + Thiamin diphosphate <=> 2-(alpha-Hydroxyethyl)thiamine diphosphate + CO2 (R00014, EC 1.2.4.1). Catalysed by pyruvate dehydrogenase E1 component subunit alpha: MBM_09918; pyruvate dehydrogenase E1 component subunit beta: MBM_07536.
Step 2: 2-(alpha-Hydroxyethyl)thiamine diphosphate + Enzyme N6-(lipoyl)lysine <=> [Dihydrolipoyllysine-residue acetyltransferase] S-acetyldihydrolipoyllysine + Thiamin diphosphate (R03270, EC 1.2.4.1). Catalysed by pyruvate dehydrogenase E1 component subunit alpha: MBM_09918; pyruvate dehydrogenase E1 component subunit beta: MBM_07536.
Step 3: [Dihydrolipoyllysine-residue acetyltransferase] S-acetyldihydrolipoyllysine <=> Acetyl-CoA + Enzyme N6-(dihydrolipoyl)lysine. Acetyl-CoA + Enzyme N6-(dihydrolipoyl)lysine <=> CoA + [Dihydrolipoyllysine-residue acetyltransferase] S-acetyldihydrolipoyllysine (R02569, EC 2.3.1.12). Catalysed by pyruvate dehydrogenase E2 component (dihydrolipoyllysine-residue acetyltransferase): MBM_00708.
Alternative to steps 1-3: Pyruvate => Acetyl-CoA. Pyruvate + CoA + NAD+ <=> Acetyl-CoA + CO2 + NADH + H+ (R00209, EC 1.2.1.104). Catalysed by pyruvate dehydrogenase E1 component subunit alpha: MBM_09918; pyruvate dehydrogenase E1 component subunit beta: MBM_07536; dihydrolipoyl dehydrogenase: MBM_06865; pyruvate dehydrogenase E2 component (dihydrolipoyllysine-residue acetyltransferase): MBM_00708.
Step 4: Enzyme N6-(dihydrolipoyl)lysine <=> Enzyme N6-(lipoyl)lysine. Reaction R07618 (MBM_06865), as in step 6 of reaction sequence 1.

[Further reactions]
Acetyl-CoA + Oxaloacetate <=> Citrate. ATP + Citrate + CoA <=> ADP + Orthophosphate + Acetyl-CoA + Oxaloacetate (R00352, EC 2.3.3.8). Catalysed by ATP citrate (pro-S)-lyase: MBM_07398, MBM_07399.
Oxaloacetate => Phosphoenolpyruvate. ATP + Oxaloacetate <=> ADP + Phosphoenolpyruvate + CO2 (R00341, EC 4.1.1.49). Catalysed by phosphoenolpyruvate carboxykinase (ATP): MBM_06441.
Pyruvate => Oxaloacetate. ATP + Pyruvate + HCO3- <=> ADP + Orthophosphate + Oxaloacetate (R00344, EC 6.4.1.1). Catalysed by pyruvate carboxylase: MBM_02540.

[Compounds on the reference map, across all species]
Pyruvate; Acetyl-CoA; 2-Oxoglutarate; Oxaloacetate; Succinate; Thiamin diphosphate; Phosphoenolpyruvate; Succinyl-CoA; Fumarate; (S)-Malate; Citrate; Isocitrate; cis-Aconitate; 2-(alpha-Hydroxyethyl)thiamine diphosphate; Oxalosuccinate; 3-Carboxy-1-hydroxypropyl-ThPP; Enzyme N6-(lipoyl)lysine; Enzyme N6-(dihydrolipoyl)lysine; [Dihydrolipoyllysine-residue succinyltransferase] S-succinyldihydrolipoyllysine; [Dihydrolipoyllysine-residue acetyltransferase] S-acetyldihydrolipoyllysine

This pathway is Citrate cycle (TCA cycle) - Drepanopeziza brunnea.
KEGG pathway mbe00020
Class: Metabolism > Carbohydrate metabolism

The citrate cycle (TCA cycle, Krebs cycle) is an important aerobic pathway for the final steps of the oxidation of carbohydrates and fatty acids. The cycle starts with acetyl-CoA, the activated form of acetate, derived from glycolysis and pyruvate oxidation for carbohydrates and from beta oxidation of fatty acids. The two-carbon acetyl group in acetyl-CoA is transferred to the four-carbon compound of oxaloacetate to form the six-carbon compound of citrate. In a series of reactions two carbons in citrate are oxidized to CO2 and the reaction pathway supplies NADH for use in the oxidative phosphorylation and other metabolic processes. The pathway also supplies important precursor metabolites including 2-oxoglutarate. At the end of the cycle the remaining four-carbon part is transformed back to oxaloacetate. According to the genome sequence data, many organisms seem to lack genes for the full cycle, but contain genes for specific segments.

[Modules complete in this genome]
Citrate cycle, first carbon oxidation, oxaloacetate => 2-oxoglutarate (M00010)
Citrate cycle, second carbon oxidation, 2-oxoglutarate => oxaloacetate (M00011)
Gluconeogenesis, oxaloacetate => fructose-6P (M00003)
Citrate cycle (TCA cycle, Krebs cycle) (M00009)
Pyruvate oxidation, pyruvate => acetyl-CoA (M00307)

[Related pathways]
Glycolysis / Gluconeogenesis; Ascorbate and aldarate metabolism; Fatty acid biosynthesis; Fatty acid elongation; Fatty acid degradation; Oxidative phosphorylation; Arginine biosynthesis; Alanine, aspartate and glutamate metabolism; Valine, leucine and isoleucine degradation; Tyrosine metabolism; D-Amino acid metabolism; Glyoxylate and dicarboxylate metabolism
